beta-Alanine metabolism in Xanthomonas campestris pv. vesicatoria (strain 85-10)
Subsystem of Path2Models BMID000000140358, a genome-scale metabolic model of Xanthomonas campestris pv. vesicatoria (strain 85-10). It holds 10 reactions and 14 genes.
The model assigns no subsystems; reactions are grouped by the KEGG pathway of their KEGG reaction, so a group may be only a fragment of its pathway. Arrows are two-way because the pipeline did not curate directions.

1. 4-aminobutanal:NAD+ 1-oxidoreductase, EC 1.2.1.-, 1.2.1.19, 1.2.1.3
   H2O + 4-ammoniobutanal + NAD(+) <=> 2 H(+) + NADH(2-) + 4-aminobutanoate  (intracellular)
   Genes: XCV0105 or XCV0917 or XCV1838 or XCV4345

2. 3-Oxopropanoate:NAD+ oxidoreductase (decarboxylating, CoA-acetylating), EC 1.2.1.-, 1.2.1.18, 1.2.1.27
   CoA + 3-oxopropanoate + NAD(+) <=> NADH(2-) + CO(2) + acetyl-CoA(4-)  (intracellular)
   Genes: XCV1363 or MetaCyc_GJF8_1403_MONOMER

3. 3-Oxopropanoate:NADP+ oxidoreductase (decarboxylating, CoA-acetylating), EC 1.2.1.-, 1.2.1.18
   CO(2) + acetyl-CoA(4-) + NADPH <=> CoA + 3-oxopropanoate + NADP(+)  (intracellular)
   Genes: XCV1363

4. L-Alanine:3-oxopropanoate aminotransferase, EC 2.6.1.18
   3-oxopropanoate + L-alanine zwitterion <=> beta-alanine zwitterion + pyruvate  (intracellular)
   Genes: XCV2668 or MetaCyc_GJF8_2748_MONOMER

5. (R)-Pantoate:beta-alanine ligase (AMP-forming), EC 6.3.2.1
   H(+) + diphosphate(3-) + AMP + (R)-pantothenate <=> beta-alanine zwitterion + ATP + (R)-pantoate  (intracellular)
   Genes: XCV1817 or MetaCyc_GJF8_1866_MONOMER

6. L-aspartate 1-carboxy-lyase (beta-alanine-forming), EC 4.1.1.11, 4.1.1.15
   H(+) + L-aspartate(1-) <=> CO(2) + beta-alanine zwitterion  (intracellular)
   Genes: XCV1818 or MetaCyc_GJF8_1867_MONOMER

7. 3-aminopropanal:NAD+ oxidoreductase, EC 1.2.1.-, 1.2.1.19, 1.2.1.3, 1.2.1.5, 1.2.1.8
   H2O + 3-ammoniopropanal + NAD(+) <=> 2 H(+) + NADH(2-) + beta-alanine zwitterion  (intracellular)
   Genes: XCV0105 or XCV0917 or XCV1838 or XCV4345

8. beta-alanine:2-oxoglutarate aminotransferase, EC 2.6.1.19, 2.6.1.55
   3-oxopropanoate + L-glutamate <=> beta-alanine zwitterion + 2-oxoglutarate  (intracellular)
   Genes: XCV2668

9. S-adenosylmethioninamine:spermidine 3-aminopropyltransferase, EC 2.5.1.16, 2.5.1.22
   H(+) + 5'-S-methyl-5'-thioadenosine + spermine(4+) <=> spermidine(3+) + S-adenosylmethioninaminium  (intracellular)
   Genes: XCV4039

10. 3-Hydroxypropionyl-CoA hydro-lyase, EC 4.2.1.116, 4.2.1.17
   H2O + acryloyl-CoA(4-) <=> 3-hydroxypropanoyl-CoA(4-)  (intracellular)
   Genes: XCV1369